A KEGG organism pathway
Organism: Weissella confusa (Prokaryotes > Bacteria > Bacilli > Weissella)
The steps and any description are KEGG's general ones. This genome's genes are matched to them by orthology.

[Reactions]
* D-Glucose 1-phosphate <=> D-Glucose 6-phosphate (R08639, EC 5.4.2.2). Catalysed by phosphoglucomutase: C6P13_07415.
* 1D-myo-Inositol 3-phosphate => myo-Inositol. 1D-myo-Inositol 3-phosphate + H2O <=> myo-Inositol + Orthophosphate (R01187, EC 3.1.3.25). Catalysed by myo-inositol-1(or 4)-monophosphatase: C6P13_05220.
* D-Glucose => D-Glucose 6-phosphate. ATP + D-Glucose <=> ADP + D-Glucose 6-phosphate (R00299, EC 2.7.1.2). Catalysed by glucokinase: C6P13_02205.

This pathway is Streptomycin biosynthesis - Weissella confusa.
KEGG pathway wcf00521
Class: Metabolism > Biosynthesis of other secondary metabolites
